One subsystem of EMBL GEMs Pseudoalteromonas denitrificans DSM 6059, a genome-scale metabolic model of Pseudoalteromonas denitrificans DSM 6059: 5 reactions and 3 genes.
The model file names no subsystems; reactions are grouped by the subsystem or pathway that their identifiers have in BiGG, VMH, KEGG or MetaCyc, so a group may be only a fragment of its pathway.

reaction | equation | compartment | EC | gene rule | PMID
Nicotinate-mononucleotide adenylyltransferase | ATP + Deamino-NAD+ + L-Glutamine + H2O → AMP + L-Glutamate + H+ + NAD+ + Diphosphate | cytosol | 6.3.5.1 | WP_091984524.1 | -
NMN synthetase | H+ + Nicotinamide + 5-Phospho-alpha-D-ribose 1-diphosphate → NMN + Diphosphate | cytosol | 2.4.2.12 | WP_091990585.1 | -
Nicotinamide ribonucleotide phosphohydrolase | H2O + NMN → Phosphate + N Ribosylnicotinamide C11H15N2O5 | cytosol | 3.1.3.5 | WP_091980447.1 | -
Nucleotide phosphatase | H+ + Nicotinate + Alpha-D-Ribose 1-phosphate → Phosphate + Nicotinate D-ribonucleoside | cytosol | 2.4.2.1 | - | -
Nicotinate D-ribonucleotide synthase (ATP) | ATP + Nicotinate D-ribonucleoside → ADP + H+ + Nicotinate D-ribonucleotide | cytosol | 2.7.1.173 | WP_091980447.1 | -

Genes: WP_091984524.1, WP_091980447.1, WP_091990585.1

Subsystem: NAD Metabolism